A KEGG organism pathway
Organism: Rhinopithecus roxellana (golden snub-nosed monkey) (Eukaryotes > Animals > Mammals > Primates)
Derived from the reference map by orthology, which does not show that the pathway is active here.

Reactions:
L-Tyrosine => L-Tyrosyl-tRNA(Tyr). ATP + L-Tyrosine + tRNA(Tyr) <=> AMP + Diphosphate + L-Tyrosyl-tRNA(Tyr) (R02918, EC 6.1.1.1). Catalysed by tyrosyl-tRNA synthetase: YARS1 (104654891), YARS2 (104668325).
L-Alanine => L-Alanyl-tRNA. ATP + L-Alanine + tRNA(Ala) <=> AMP + Diphosphate + L-Alanyl-tRNA (R03038, EC 6.1.1.7). Catalysed by alanyl-tRNA synthetase: AARS2 (104667376), AARS1 (104677823).
L-Arginine => L-Arginyl-tRNA(Arg). ATP + L-Arginine + tRNA(Arg) <=> AMP + Diphosphate + L-Arginyl-tRNA(Arg) (R03646, EC 6.1.1.19). Catalysed by arginyl-tRNA synthetase: RARS1 (104658235), RARS2 (104681614).
L-Asparagine => L-Asparaginyl-tRNA(Asn). ATP + L-Asparagine + tRNA(Asn) <=> AMP + Diphosphate + L-Asparaginyl-tRNA(Asn) (R03648, EC 6.1.1.22). Catalysed by asparaginyl-tRNA synthetase: NARS2 (104664298), NARS1 (104671262).
L-Asparaginyl-tRNA(Asn) => L-Aspartyl-tRNA(Asn). L-Asparaginyl-tRNA(Asn) + L-Glutamate + Orthophosphate + ADP <=> L-Aspartyl-tRNA(Asn) + L-Glutamine + ATP + H2O (R04212, EC 6.3.5.6). Catalysed by aspartyl-tRNA(Asn)/glutamyl-tRNA(Gln) amidotransferase subunit A: QRSL1 (104653502); aspartyl-tRNA(Asn)/glutamyl-tRNA(Gln) amidotransferase subunit B: GATB (104669520); aspartyl-tRNA(Asn)/glutamyl-tRNA(Gln) amidotransferase subunit C: GATC (104666254).
L-Cysteine => L-Cysteinyl-tRNA(Cys). ATP + L-Cysteine + tRNA(Cys) <=> AMP + Diphosphate + L-Cysteinyl-tRNA(Cys) (R03650, EC 6.1.1.16). Catalysed by cysteinyl-tRNA synthetase: CARS1 (104677114), CARS2 (104679239).
L-Glutamine => Glutaminyl-tRNA. ATP + L-Glutamine + tRNA(Gln) <=> AMP + Diphosphate + Glutaminyl-tRNA (R03652, EC 6.1.1.18). Catalysed by glutaminyl-tRNA synthetase: QARS1 (104667541).
Glutaminyl-tRNA => L-Glutamyl-tRNA(Gln). Glutaminyl-tRNA + L-Glutamate + Orthophosphate + ADP <=> L-Glutamyl-tRNA(Gln) + L-Glutamine + ATP + H2O (R03905, EC 6.3.5.7). Catalysed by aspartyl-tRNA(Asn)/glutamyl-tRNA(Gln) amidotransferase subunit A: QRSL1; aspartyl-tRNA(Asn)/glutamyl-tRNA(Gln) amidotransferase subunit B: GATB; aspartyl-tRNA(Asn)/glutamyl-tRNA(Gln) amidotransferase subunit C: GATC.
Glycine => Glycyl-tRNA(Gly). ATP + Glycine + tRNA(Gly) <=> AMP + Diphosphate + Glycyl-tRNA(Gly) (R03654, EC 6.1.1.14). Catalysed by glycyl-tRNA synthetase: GARS1 (104668445).
L-Histidine => L-Histidyl-tRNA(His). ATP + L-Histidine + tRNA(His) <=> AMP + Diphosphate + L-Histidyl-tRNA(His) (R03655, EC 6.1.1.21). Catalysed by histidyl-tRNA synthetase: HARS2 (104681775), HARS1 (104681776).
L-Isoleucine => L-Isoleucyl-tRNA(Ile). ATP + L-Isoleucine + tRNA(Ile) <=> AMP + Diphosphate + L-Isoleucyl-tRNA(Ile) (R03656, EC 6.1.1.5). Catalysed by isoleucyl-tRNA synthetase: IARS2 (104666090), IARS1 (104671583).
L-Leucine => L-Leucyl-tRNA. ATP + L-Leucine + tRNA(Leu) <=> AMP + Diphosphate + L-Leucyl-tRNA (R03657, EC 6.1.1.4). Catalysed by leucyl-tRNA synthetase: LARS2 (104670992), LARS1 (104674002).
L-Lysine => L-Lysyl-tRNA. ATP + L-Lysine + tRNA(Lys) <=> AMP + Diphosphate + L-Lysyl-tRNA (R03658, EC 6.1.1.6). Catalysed by lysyl-tRNA synthetase, class II: KARS1 (104677851).
L-Methionine => L-Methionyl-tRNA. ATP + L-Methionine + tRNA(Met) <=> AMP + Diphosphate + L-Methionyl-tRNA (R03659, EC 6.1.1.10). Catalysed by methionyl-tRNA synthetase: MARS2 (104676752), MARS1 (104682360).
L-Methionyl-tRNA + 10-Formyltetrahydrofolate <=> Tetrahydrofolate + N-Formylmethionyl-tRNA (R03940, EC 2.1.2.9). Catalysed by methionyl-tRNA formyltransferase: MTFMT (104655937).
L-Phenylalanine => L-Phenylalanyl-tRNA(Phe). ATP + L-Phenylalanine + tRNA(Phe) <=> AMP + Diphosphate + L-Phenylalanyl-tRNA(Phe) (R03660, EC 6.1.1.20). Catalysed by phenylalanyl-tRNA synthetase alpha chain: FARSA (104661080), FARS2 (104668587); phenylalanyl-tRNA synthetase beta chain: FARSB (104655898).
L-Proline => L-Prolyl-tRNA(Pro). ATP + L-Proline + tRNA(Pro) <=> AMP + Diphosphate + L-Prolyl-tRNA(Pro) (R03661, EC 6.1.1.15). Catalysed by prolyl-tRNA synthetase: PARS2 (104669574); bifunctional glutamyl/prolyl-tRNA synthetase: EPRS1 (104666087).
L-Serine => L-Seryl-tRNA(Ser). ATP + L-Serine + tRNA(Ser) <=> AMP + Diphosphate + L-Seryl-tRNA(Ser) (R03662, EC 6.1.1.11). Catalysed by seryl-tRNA synthetase: SARS1 (104655842), SARS2 (104676167), 115899268.
L-Threonine => L-Threonyl-tRNA(Thr). ATP + L-Threonine + tRNA(Thr) <=> AMP + Diphosphate + L-Threonyl-tRNA(Thr) (R03663, EC 6.1.1.3). Catalysed by threonyl-tRNA synthetase: TARS1 (104656705), TARS3 (104676794), TARS2 (104681078).
L-Tryptophan => L-Tryptophanyl-tRNA(Trp). ATP + L-Tryptophan + tRNA(Trp) <=> AMP + Diphosphate + L-Tryptophanyl-tRNA(Trp) (R03664, EC 6.1.1.2). Catalysed by tryptophanyl-tRNA synthetase: WARS1 (104654452), WARS2 (104657679).
L-Valine => L-Valyl-tRNA(Val). ATP + L-Valine + tRNA(Val) <=> AMP + Diphosphate + L-Valyl-tRNA(Val) (R03665, EC 6.1.1.9). Catalysed by valyl-tRNA synthetase: VARS2 (104666206), VARS1 (104678134).
L-Aspartate => L-Aspartyl-tRNA(Asp). tRNA(Asp) + L-Aspartate + ATP <=> L-Aspartyl-tRNA(Asp) + Diphosphate + AMP (R05577, EC 6.1.1.12). Catalysed by aspartyl-tRNA synthetase: DARS2 (104665519); aspartyl-tRNA synthetase: DARS1 (104665415).
L-Glutamate => L-Glutamyl-tRNA(Glu). tRNA(Glu) + L-Glutamate + ATP <=> L-Glutamyl-tRNA(Glu) + Diphosphate + AMP (R05578, EC 6.1.1.17). Catalysed by glutamyl-tRNA synthetase: EARS2 (104658246); bifunctional glutamyl/prolyl-tRNA synthetase: EPRS1.
L-Serine => L-Seryl-tRNA(Sec). ATP + L-Serine + tRNA(Sec) <=> AMP + Diphosphate + L-Seryl-tRNA(Sec) (R08218, EC 6.1.1.11). Catalysed by seryl-tRNA synthetase: SARS1, SARS2, 115899268.
L-Seryl-tRNA(Sec) => O-Phosphoseryl-tRNA(Sec). L-Seryl-tRNA(Sec) + ATP <=> O-Phosphoseryl-tRNA(Sec) + ADP (R08223, EC 2.7.1.164). Catalysed by O-phosphoseryl-tRNA(Sec) kinase: PSTK (104657572).
O-Phosphoseryl-tRNA(Sec) => L-Selenocysteinyl-tRNA(Sec). O-Phosphoseryl-tRNA(Sec) + Selenophosphoric acid + H2O <=> L-Selenocysteinyl-tRNA(Sec) + 2 Orthophosphate (R08224, EC 2.9.1.2). Catalysed by O-phospho-L-seryl-tRNASec:L-selenocysteinyl-tRNA synthase: SEPSECS (104662083).

The pathway described above: Aminoacyl-tRNA biosynthesis - Rhinopithecus roxellana (golden snub-nosed monkey)
KEGG pathway rro00970
Class: Genetic Information Processing > Translation
